A KEGG organism pathway
Organism: Harpia harpyja (harpy eagle) (Eukaryotes > Animals > Birds > Accipitriformes)
Projected from a reference pathway through KEGG orthologs, so not all of it need apply to this organism.
Only part of this genome's gene assignments is listed here.

Genes:
* TYRO3 (128139572): TYRO3 protein tyrosine kinase 3 [K05116; EC 2.7.10.1]
* 128147539: C-type lectin domain family 4 member L/M [K06563]

Name of this pathway: Virion - Flavivirus and Alphavirus - Harpia harpyja (harpy eagle)
KEGG pathway hhar03264
Class: Genetic Information Processing > Information processing in viruses
